Organism: Rhodococcus wratislaviensis NBRC 100605. Proteins placed by automatic annotation (unreviewed entries).

Sub-pathway: sn-glycerol 3-phosphate from glycerol
Step 1 of 1: glycerol kinase (EC 2.7.1.30). Genes: glpK (RW1_096_03160, X0RJ52)
  glycerol + ATP = sn-glycerol 3-phosphate + ADP + H(+) [RHEA:21644]

Pathway: glycerol degradation via glycerol kinase pathway (polyol metabolism) in Rhodococcus wratislaviensis NBRC 100605.
